Carbohydrate metabolism > sorbitol metabolism
Cyanidioschyzon merolae, MapMan bin assignment (Mercator4 X4, Ensembl Plants 39)

Identifier: 3.5
Parent bin: Carbohydrate metabolism
Child terms with annotated genes: Carbohydrate metabolism > sorbitol metabolism > sorbitol dehydrogenase (1)

Carbohydrate metabolism > sorbitol metabolism > sorbitol dehydrogenase (1):
- CYME_CMA009C (NAD-dependent sorbitol dehydrogenase)
